Phosphatidylinositol phosphate biosynthesis in Acanthochromis polyacanthus

Class: Phospholipid metabolism. Proteins placed by automatic annotation (unreviewed entries).

Member: phosphatidylinositol-4,5-bisphosphate 3-kinase (EC 2.7.1.153). Genes: ENSAPOG00000004444.1 (A0A3Q1FZN1)
  a 1,2-diacyl-sn-glycero-3-phospho-(1D-myo-inositol-4,5-bisphosphate) + ATP = a 1,2-diacyl-sn-glycero-3-phospho-(1D-myo-inositol-3,4,5-trisphosphate) + ADP + H(+) [RHEA:21292]
Member: phosphatidylinositol-4,5-bisphosphate 3-kinase (EC 2.7.1.153); non-specific serine/threonine protein kinase (EC 2.7.11.1); phosphatidylinositol 3-kinase (EC 2.7.1.137); phosphatidylinositol-4-phosphate 3-kinase (EC 2.7.1.154). Genes: ENSAPOG00000009465.1 (A0A3Q1ETN1)
  a 1,2-diacyl-sn-glycero-3-phospho-(1D-myo-inositol-4,5-bisphosphate) + ATP = a 1,2-diacyl-sn-glycero-3-phospho-(1D-myo-inositol-3,4,5-trisphosphate) + ADP + H(+) [RHEA:21292]
  L-seryl-[protein] + ATP = O-phospho-L-seryl-[protein] + ADP + H(+) [RHEA:17989]
  a 1,2-diacyl-sn-glycero-3-phospho-(1D-myo-inositol) + ATP = a 1,2-diacyl-sn-glycero-3-phospho-(1D-myo-inositol-3-phosphate) + ADP + H(+) [RHEA:12709]
  a 1,2-diacyl-sn-glycero-3-phospho-(1D-myo-inositol 4-phosphate) + ATP = a 1,2-diacyl-sn-glycero-3-phospho-(1D-myo-inositol-3,4-bisphosphate) + ADP + H(+) [RHEA:18373]
Member: phosphatidylinositol-4,5-bisphosphate 3-kinase (EC 2.7.1.153); non-specific serine/threonine protein kinase (EC 2.7.11.1); phosphatidylinositol 3-kinase (EC 2.7.1.137). Genes: ENSAPOG00000015163.1 (A0A3Q1GIC1)
  a 1,2-diacyl-sn-glycero-3-phospho-(1D-myo-inositol-4,5-bisphosphate) + ATP = a 1,2-diacyl-sn-glycero-3-phospho-(1D-myo-inositol-3,4,5-trisphosphate) + ADP + H(+) [RHEA:21292]
  L-seryl-[protein] + ATP = O-phospho-L-seryl-[protein] + ADP + H(+) [RHEA:17989]
  a 1,2-diacyl-sn-glycero-3-phospho-(1D-myo-inositol) + ATP = a 1,2-diacyl-sn-glycero-3-phospho-(1D-myo-inositol-3-phosphate) + ADP + H(+) [RHEA:12709]
  1-octadecanoyl-2-(5Z,8Z,11Z,14Z)-eicosatetraenoyl-sn-glycero-3-phospho-1D-myo-inositol 4,5-bisphosphate + ATP = 1-octadecanoyl-2-(5Z,8Z,11Z,14Z-eicosatetraenoyl)-sn-glycero-3-phospho-(1D-myo-inositol 3,4,5-triphosphate) + ADP + H(+) [RHEA:43396]
  1,2-dioctanoyl-sn-glycero-3-phospho-(1D-myo-inositol-4,5-bisphosphate) + ATP = 1,2-dioctanoyl-sn-glycero-3-phospho-(1D-myo-inositol-3,4,5-trisphosphate) + ADP + H(+) [RHEA:55632]
Member: phosphatidylinositol-4,5-bisphosphate 3-kinase (EC 2.7.1.153); non-specific serine/threonine protein kinase (EC 2.7.11.1). Genes: ENSAPOG00000007674.1 (A0A3Q1FFU5)
  a 1,2-diacyl-sn-glycero-3-phospho-(1D-myo-inositol-4,5-bisphosphate) + ATP = a 1,2-diacyl-sn-glycero-3-phospho-(1D-myo-inositol-3,4,5-trisphosphate) + ADP + H(+) [RHEA:21292]
  L-seryl-[protein] + ATP = O-phospho-L-seryl-[protein] + ADP + H(+) [RHEA:17989]
  1-octadecanoyl-2-(5Z,8Z,11Z,14Z)-eicosatetraenoyl-sn-glycero-3-phospho-1D-myo-inositol 4,5-bisphosphate + ATP = 1-octadecanoyl-2-(5Z,8Z,11Z,14Z-eicosatetraenoyl)-sn-glycero-3-phospho-(1D-myo-inositol 3,4,5-triphosphate) + ADP + H(+) [RHEA:43396]
Member: phosphatidylinositol-4,5-bisphosphate 3-kinase (EC 2.7.1.153); non-specific serine/threonine protein kinase (EC 2.7.11.1); phosphatidylinositol 3-kinase (EC 2.7.1.137). Genes: ENSAPOG00000015163.1 (A0A3Q1F662), ENSAPOG00000015275.1 (A0A3Q1GIJ9)
  a 1,2-diacyl-sn-glycero-3-phospho-(1D-myo-inositol-4,5-bisphosphate) + ATP = a 1,2-diacyl-sn-glycero-3-phospho-(1D-myo-inositol-3,4,5-trisphosphate) + ADP + H(+) [RHEA:21292]
  L-seryl-[protein] + ATP = O-phospho-L-seryl-[protein] + ADP + H(+) [RHEA:17989]
  1-octadecanoyl-2-(5Z,8Z,11Z,14Z)-eicosatetraenoyl-sn-glycero-3-phospho-1D-myo-inositol 4,5-bisphosphate + ATP = 1-octadecanoyl-2-(5Z,8Z,11Z,14Z-eicosatetraenoyl)-sn-glycero-3-phospho-(1D-myo-inositol 3,4,5-triphosphate) + ADP + H(+) [RHEA:43396]
  a 1,2-diacyl-sn-glycero-3-phospho-(1D-myo-inositol) + ATP = a 1,2-diacyl-sn-glycero-3-phospho-(1D-myo-inositol-3-phosphate) + ADP + H(+) [RHEA:12709]
  1,2-dioctanoyl-sn-glycero-3-phospho-(1D-myo-inositol-4,5-bisphosphate) + ATP = 1,2-dioctanoyl-sn-glycero-3-phospho-(1D-myo-inositol-3,4,5-trisphosphate) + ADP + H(+) [RHEA:55632]
